Betaine biosynthesis via choline pathway in Eurystomus gularis

Class: Amine and polyamine biosynthesis. Proteins placed by automatic annotation (unreviewed entries).

Sub-pathway: betaine aldehyde from choline (cytochrome c reductase route)
Step 1 of 1: choline dehydrogenase (EC 1.1.99.1). Genes: Chdh (EURGUL_R00897, A0A7L4D823)
  choline + A = betaine aldehyde + AH2 [RHEA:17433]
